Valine, leucine and isoleucine degradation in unclassified Coprococcus (metagenomic species pangenome msp_0989)
Subsystem of Gut microbiome atlas model msp_0989, a genome-scale metabolic model of unclassified Coprococcus (metagenomic species pangenome msp_0989). It holds 6 reactions.
The model file names no subsystems; reactions are grouped by the subsystem or pathway that their identifiers have in BiGG, VMH, KEGG or MetaCyc, so a group may be only a fragment of its pathway.

1. L-Leucine:2-oxoglutarate aminotransferase, EC 2.6.1.42, 2.6.1.6, 2.6.1.67
   2-Oxoglutarate + L-Leucine <=> L-Glutamate + 4MOP  (cytosol)

2. L-Valine:2-oxoglutarate aminotransferase, EC 2.6.1.42, 2.6.1.6
   2-Oxoglutarate + L-Valine <=> L-Glutamate + 3-Methyl-2-oxobutanoate  (cytosol)

3. L-Isoleucine:2-oxoglutarate aminotransferase, EC 2.6.1.42
   2-Oxoglutarate + L-Isoleucine <=> L-Glutamate + 3MOP  (cytosol)

4. L-3-Amino-isobutanoate:2-oxoglutarate aminotransferase, EC 2.6.1.22
   2-Oxoglutarate + L-3-Amino-isobutyrate <=> L-Glutamate + 3-Oxo-2-methylpropanoate  (cytosol)

5. Propanoyl-CoA:carbon-dioxide ligase (ADP-forming), EC 6.4.1.3
   ATP + Propionyl-CoA + H2CO3 => ADP + Phosphate + H+ + D-methylmalonyl-CoA  (cytosol)

6. 3-Methylcrotonoyl-CoA:carbon-dioxide ligase (ADP-forming), EC 6.4.1.4
   ATP + H2CO3 + Dimethylacryloyl-CoA <=> ADP + Phosphate + H+ + 3-Methylglutaconyl-CoA  (cytosol)